A KEGG organism pathway
Organism: Brachyspira murdochii (Prokaryotes > Bacteria > Spirochaetota > Brachyspira)
Derived from the reference map by orthology, which does not show that the pathway is active here.

## Reaction sequence 1 (genes listed for only part of it)
1. GTP => (8S)-3',8-Cyclo-7,8-dihydroguanosine 5'-triphosphate. GTP + S-Adenosyl-L-methionine + Reduced acceptor <=> (8S)-3',8-Cyclo-7,8-dihydroguanosine 5'-triphosphate + 5'-Deoxyadenosine + L-Methionine + Acceptor (R09394, EC 4.1.99.22). Catalysed by GTP 3',8-cyclase: Bmur_0323.
2. (8S)-3',8-Cyclo-7,8-dihydroguanosine 5'-triphosphate => Precursor Z. (8S)-3',8-Cyclo-7,8-dihydroguanosine 5'-triphosphate + H2O <=> Precursor Z + Diphosphate (R11372, EC 4.6.1.17). Catalysed by cyclic pyranopterin monophosphate synthase: Bmur_0322.
3. Precursor Z => Molybdopterin. Reaction R09395. No gene is listed for this step.
4. Molybdopterin => Adenylated molybdopterin. ATP + Molybdopterin <=> Diphosphate + Adenylated molybdopterin (R09726, EC 2.7.7.75). Catalysed by molybdopterin adenylyltransferase: Bmur_0327.
5. Adenylated molybdopterin => Molybdoenzyme molybdenum cofactor. Adenylated molybdopterin + Molybdate <=> Molybdoenzyme molybdenum cofactor + AMP + H2O (R09735, EC 2.10.1.1). Catalysed by molybdopterin molybdotransferase: Bmur_0324.

## Further reactions
Dihydropteroate => Dihydrofolate. ATP + Dihydropteroate + L-Glutamate <=> ADP + Orthophosphate + Dihydrofolate (R02237, EC 6.3.2.12, 6.3.2.17). Catalysed by dihydrofolate synthase / folylpolyglutamate synthase: Bmur_0673.
Dihydrofolate <=> Tetrahydrofolate. Tetrahydrofolate + NAD+ <=> Dihydrofolate + NADH + H+ (R00936, EC 1.5.1.3). Catalysed by dihydrofolate reductase: Bmur_0164.
Dihydrofolate <=> Tetrahydrofolate. Tetrahydrofolate + NADP+ <=> Dihydrofolate + NADPH + H+ (R00939, EC 1.5.1.3). Catalysed by dihydrofolate reductase: Bmur_0164.
GTP => 2,5-Diamino-6-(5-phospho-D-ribosylamino)pyrimidin-4(3H)-one. GTP + 4 H2O <=> Formate + 2,5-Diamino-6-(5-phospho-D-ribosylamino)pyrimidin-4(3H)-one + 2 Orthophosphate (R00425, EC 3.5.4.25). Catalysed by 3,4-dihydroxy 2-butanone 4-phosphate synthase / GTP cyclohydrolase II: Bmur_1521.
4-(beta-D-Ribofuranosyl)aniline 5'-phosphate + 6-Hydroxymethyl-7,8-dihydropterin diphosphate => N-[(7,8-Dihydropterin-6-yl)methyl]-4-(beta-D-ribofuranosyl)aniline 5'-phosphate. 6-Hydroxymethyl-7,8-dihydropterin diphosphate + 4-(beta-D-Ribofuranosyl)aniline 5'-phosphate <=> N-[(7,8-Dihydropterin-6-yl)methyl]-4-(beta-D-ribofuranosyl)aniline 5'-phosphate + Diphosphate (R10339, EC 2.5.1.105). Catalysed by 7,8-dihydropterin-6-yl-methyl-4-(beta-D-ribofuranosyl)aminobenzene 5'-phosphate synthase: Bmur_1138.
Dihydrofolate <=> Folate. Dihydrofolate + NAD+ <=> Folate + NADH + H+ (R02235, EC 1.5.1.3). Catalysed by dihydrofolate reductase: Bmur_0164.
Folate => Tetrahydrofolate. Tetrahydrofolate + 2 NAD+ <=> Folate + 2 NADH + 2 H+ (R00937, EC 1.5.1.3). Catalysed by dihydrofolate reductase: Bmur_0164.
Tetrahydrofolate <=> THF-L-glutamate. ATP + Tetrahydrofolate + L-Glutamate <=> ADP + Orthophosphate + THF-L-glutamate (R00942, EC 6.3.2.17). Catalysed by dihydrofolate synthase / folylpolyglutamate synthase: Bmur_0673.
Folate => Tetrahydrofolate. Tetrahydrofolate + 2 NADP+ <=> Folate + 2 NADPH + 2 H+ (R00940, EC 1.5.1.3). Catalysed by dihydrofolate reductase: Bmur_0164.
Dihydrofolate <=> Folate. Dihydrofolate + NADP+ <=> Folate + NADPH + H+ (R02236, EC 1.5.1.3). Catalysed by dihydrofolate reductase: Bmur_0164.
7,8-Dihydrobiopterin => Tetrahydrobiopterin. Tetrahydrobiopterin + NADP+ <=> 7,8-Dihydrobiopterin + NADPH + H+ (R11765, EC 1.5.1.3). Catalysed by dihydrofolate reductase: Bmur_0164.
Molybdoenzyme molybdenum cofactor => Cytidylyl molybdenum cofactor. Molybdoenzyme molybdenum cofactor + CTP <=> Cytidylyl molybdenum cofactor + Diphosphate (R11582, EC 2.7.7.76). Catalysed by molybdenum cofactor cytidylyltransferase: Bmur_2641.
THF-polyglutamate <=> THF-polyglutamate. ATP + THF-polyglutamate(n) + L-Glutamate <=> ADP + Orthophosphate + THF-polyglutamate(n+1) (R04241, EC 6.3.2.17). Catalysed by dihydrofolate synthase / folylpolyglutamate synthase: Bmur_0673.

The pathway described above: Folate biosynthesis - Brachyspira murdochii
KEGG pathway brm00790
Class: Metabolism > Metabolism of cofactors and vitamins
